Organism: Catonella morbi ATCC 51271. Proteins placed by automatic annotation (unreviewed entries).

Member: long-chain-fatty-acyl-CoA reductase (EC 1.2.1.50). Genes: GCWU0000282_000971 (V2XNQ2)
  a long-chain fatty aldehyde + NADP(+) + CoA = a long-chain fatty acyl-CoA + NADPH + H(+) [RHEA:15437]

Pathway: fatty acid reduction for biolumincescence (lipid metabolism) in Catonella morbi ATCC 51271.
